23S rRNA modification in Alloactinosynnema L-07

Genome GCF_900070365.1 (Actinomycetota); 2 of 12 orthologous groups present.

- RlmN, 23S rRNA A2503 and tRNA A37 adenine C2-methylase RlmN (COG0820; EC 2.1.1.192): BN1701_RS16800 (WP_054049960.1, 368 aa)
  (1) adenosine(2503) in 23S rRNA + 2 reduced [2Fe-2S]-[ferredoxin] + 2 S-adenosyl-L-methionine = 2-methyladenosine(2503) in 23S rRNA + 5'-deoxyadenosine + L-methionine + 2 oxidized [2Fe-2S]-[ferredoxin] + S-adenosyl-L-homocysteine. (2) adenosine(37) in tRNA + 2 reduced [2Fe-2S]-[ferredoxin] + 2 S-adenosyl-L-methionine = 2-methyladenosine(37) in tRNA + 5'-deoxyadenosine + L-methionine + 2 oxidized [2Fe-2S]-[ferredoxin] + S-adenosyl-L-homocysteine
- RluA, 23S rRNA- or tRNA-specific pseudouridine synthase RluA (COG0564; EC 5.4.99.28;EC 5.4.99.29): BN1701_RS09890 (WP_054047630.1, 318 aa), BN1701_RS15890 (WP_054049654.1, 308 aa)
  uridine(32) in tRNA = pseudouridine(32) in tRNA; uridine(746) in 23S rRNA = pseudouridine(746) in 23S rRNA
Not found in this genome: RlmE (COG0293), RlmF (COG3129), RlmH (COG1576), RlmJ (COG2961), RlmK (COG1092), RlmL (COG0116), RlmM (COG2933), RlhA (COG0826), MrnC (COG1939), YhaM (COG3481)
